coenzyme A biosynthesis I (prokaryotic)

Organism: Manihot esculenta
Source: CassavaCyc table of unknown date (computationally predicted pathway/genome database)

Identifier: COA-PWY
Synonyms: CoA biosynthesis
Pathway class: Coenzyme A Biosynthesis
Linked pathways: (R)-4'-phosphopantothenate -> phosphopantothenate biosynthesis I; 3'-dephospho-CoA -> citrate lyase activation
Evidence in the reference record: experimental

Summary (from the reference record of this pathway):
General background: Coenzyme A (CoA) is a cofactor of ubiquitous occurrence in plants, bacteria and animals needed in a large number of enzymatic reactions central to intermediary metabolism, including the oxidation of fatty acids, carbohydrates, and amino acids. Coenzyme A is the common acyl carrier in prokaryotic and eukaryotic cells required for a multitude of reactions for both biosynthetic and degradative pathways amongst others forming derivatives that are key intermediates in energy metabolism [PMID 16415216]. The biosynthesis of CoA is of equal importance with regard to its recognition as a target for antibacterial drug discovery and to the association of human neurodegenerative disorder with mutations in pantothenate kinase [PMID 15893380]. About the pathway: The biosynthesis of CoA is carried out from pantothenate in five enzymatic steps. All of the enzymes involved have been recently identified in Arabidopsis thaliana and the metabolic sequence confirmed in vitro by combining the recombinant enzymes [PMID 12860978]. Pantothenate kinase, the enzyme catalyzing the first step, phosphorylates 4'-phosphopantothenate to 4'-phosphopantothenate followed by the addition of cysteine resulting in the formation of (R)-4'-phospho-N-pantothenoylcysteine (PPC). PPC is decarboxylated in the next reaction to 4'-phosphopantetheine and then in two successive reactions converted to CoA by the enzymatic action of 4'-phosphopantetheine adenylyltransferase and dephospho-CoA kinase [PMID 12860978] [PMID 12614618]. The reactions in the biosynthetic route towards CoA parallel the reaction sequence obtained in bacteria but differ regarding the functionality of the involved enzymes. In plants every step is catalyzed by single monofunctional enzymes, whereas in bacteria and mammals bifunctional enzymes are employed [PMID 16415216].

Steps:
1. (R)-4'-phosphopantothenate + L-cysteine + CTP => (R)-4'-phosphopantothenoyl-L-cysteine + diphosphate + CMP + H+ (EC 6.3.2.5; P-PANTOCYSLIG-RXN)
   enzyme: phosphopantothenoylcysteine synthetase, encoded by Manes.02G157700
2. H+ + (R)-4'-phosphopantothenoyl-L-cysteine => 4'-phosphopantetheine + CO2 (EC 4.1.1.36; P-PANTOCYSDECARB-RXN)
   enzyme: 4'-phosphopantothenoylcysteine decarboxylase, encoded by Manes.06G064700, Manes.06G064800, Manes.14G106900
3. H+ + 4'-phosphopantetheine + ATP => 3'-dephospho-CoA + diphosphate (EC 2.7.7.3; PANTEPADENYLYLTRAN-RXN)
   enzyme: pantetheine-phosphate adenylyltransferase, encoded by Manes.01G136800, Manes.02G095600, Manes.06G064900
4. 3'-dephospho-CoA + ATP => coenzyme A + ADP + H+ (EC 2.7.1.24; DEPHOSPHOCOAKIN-RXN)
   enzyme: dephospho-CoA kinase, encoded by Manes.12G006300, Manes.12G132100, Manes.13G006100

Genes (10): Manes.02G157700, Manes.06G064700, Manes.06G064800, Manes.14G106900, Manes.01G136800, Manes.02G095600, Manes.06G064900, Manes.12G006300, Manes.12G132100, Manes.13G006100
